Polypeptide chain elongation in Marinimicrobium koreense

Class: Protein biosynthesis. Proteins placed by automatic annotation (unreviewed entries).

Other members. Genes: efp (EDC38_1918, A0A3N1NYN4)
